Organism: Vicugna pacos. Proteins placed by automatic annotation (unreviewed entries).

Other members. Genes: PHKA1 (A0A6I9IPL6), PHKA2 (A0A6I9IPV0)

Pathway: glycogen metabolism (glycan biosynthesis) in Vicugna pacos.
